Citrobacter portucalensis FDAARGOS_617
======================================

Carbohydrate-active enzymes of this genome, by CAZy family (locus or protein name [GenBank protein]).
Taxonomy ID: 1639133
Lineage: cellular organisms; Bacteria; Pseudomonadati; Pseudomonadota; Gammaproteobacteria; Enterobacterales; Enterobacteriaceae; Citrobacter; Citrobacter freundii complex
Glycoside Hydrolases (GH) in 49 proteins; GlycosylTransferases (GT) in 40 proteins; Carbohydrate Esterases (CE) in 4 proteins; Carbohydrate-Binding Modules (CBM) in 9 proteins

GH1 (4): FOB25_15745 [QET57791.1]; FOB25_16695 [QET57970.1]; FOB25_11620 [QET57034.1]; FOB25_18010 [QET58207.1]
GH2 (2): FOB25_06110 [QET56030.1]; FOB25_14495 (EbgA) [QET57566.1]
GH3 (2): FOB25_19560 (BglX) [QET58492.1]; FOB25_01930 (NagZ) [QET55257.1]
GH4 (2): FOB25_01335 [QET55149.1]; FOB25_09240 (MelA) [QET56608.1]
GH13 (3): FOB25_12170 (MalS) [QET57138.1]; FOB25_08575 (TreC) [QET56489.1]; FOB25_20820 (AmyA) [QET58732.1]
GH16 (1): FOB25_08365 [QET56449.1]
GH18 (1): FOB25_01555 [QET55189.1]
GH19 (1): FOB25_21030 [QET58770.1]
GH23 (4): FOB25_21900 (EmtA) [QET58932.1]; FOB25_15450 (MltC) [QET57738.1]; FOB25_17680 (MltF) [QET58145.1]; FOB25_07685 (SltY) [QET56323.1]
GH23+CBM50+CBM50 (1): FOB25_06535 (MltD) [QET56111.1]
GH24 (3): FOB25_19930 [QET58563.1]; FOB25_12415 (fragment) [QET57186.1]; FOB25_14720 [QET57608.1]
GH31 (2): FOB25_07550 [QET56297.1]; FOB25_11785 (YicI) [QET57063.1]
GH32 (1): FOB25_22035 [QET58955.1]
GH37 (2): FOB25_12430 (TreF) [QET57188.1]; FOB25_21950 [QET58940.1]
GH43 (1): FOB25_07085 [QET56208.1]
GH63 (1): FOB25_14475 [QET57562.1]
GH73 (1): FOB25_02485 (FlgJ) [QET55358.1]
GH77 (1): FOB25_12960 (MalQ) [QET57284.1]
GH102 (1): FOB25_16120 (MltA) [QET57858.1]
GH103 (1): FOB25_16775 (MltB) [QET57985.1]
GH105 (1): FOB25_21400 [QET58839.1]
GH127 (1): FOB25_12145 [QET57133.1]
GH186 (2): FOB25_02645 (MdoG) [QET59260.1]; FOB25_22965 [QET59124.1]
GHnc (5): FOB25_11515 [QET57013.1]; FOB25_08215 [QET56422.1]; FOB25_12175 [QET57139.1]; FOB25_02135 [QET55294.1]; FOB25_02400 (YceG) [QET55342.1]
GT2 (10): FOB25_20245 [QET58624.1]; FOB25_17065 [QET58038.1]; FOB25_11995 [QET57103.1]; FOB25_18995 (ArnC) [QET58384.1]; FOB25_02640 (MdoH) [QET55387.1]; FOB25_20235 [QET58623.1]; FOB25_12585 [QET57218.1]; FOB25_20160 (WcaE) [QET58608.1]; FOB25_20140 (WcaA) [QET58604.1]; FOB25_15845 (fragment) [QET57809.1]
GT4 (6): FOB25_20215 (WcaL) [QET58619.1]; FOB25_17075 [QET58040.1]; FOB25_20260 [QET58627.1]; FOB25_20185 (WcaI) [QET58613.1]; FOB25_17070 [QET58039.1]; FOB25_11940 [QET57092.1]
GT5 (1): FOB25_12905 (GlgA) [QET57273.1]
GT9 (5): FOB25_11965 (RfaC) [QET57097.1]; FOB25_11935 (RfaQ) [QET57091.1]; FOB25_11970 (RfaF) [QET57098.1]; FOB25_11955 [QET57095.1]; FOB25_11960 [QET57096.1]
GT19 (1): FOB25_06680 (LpxB) [QET56134.1]
GT20 (1): FOB25_21305 (OtsA) [QET58821.1]
GT26 (1): FOB25_11015 (RffM) [QET56922.1]
GT28 (1): FOB25_07185 (MurG) [QET56228.1]
GT30 (1): FOB25_11930 [QET57090.1]
GT35 (3): FOB25_12910 [QET57274.1]; FOB25_12955 (MalP) [QET57283.1]; FOB25_03480 [QET55545.1]
GT51 (4): FOB25_17900 (PbpC) [QET58187.1]; FOB25_13060 (MrcA) [QET57302.1]; FOB25_06860 (MrcB) [QET56168.1]; FOB25_13910 (MtgA) [QET57457.1]
GT56 (1): FOB25_11025 [QET56924.1]
GT83 (1): FOB25_18980 (ArnT) [QET59374.1]
GT119 (2): FOB25_07190 (FtsW) [QET56229.1]; FOB25_04535 (MrdB) [QET55732.1]
GT120 (1): FOB25_11020 (WzyE) [QET56923.1]
GTnc (1): FOB25_20150 (WcaC) [QET58606.1]
CE4+GH153 (1): FOB25_15840 (PgaB) [QET57808.1]
CE8 (1): FOB25_03825 [QET55612.1]
CE9 (1): FOB25_04365 (NagA) [QET55705.1]
CE11 (1): FOB25_07155 (LpxC) [QET56222.1]
CBM32+GH89+CBM32 (1): FOB25_08355 [QET56447.1]
CBM34+GH13 (1): FOB25_05795 (MalZ) [QET55971.1]
CBM48+GH13 (2): FOB25_12890 (GlgB) [QET57270.1]; FOB25_12895 (GlgX) [QET57271.1]
CBM50 (4): FOB25_16400 (NlpD) [QET57912.1]; FOB25_16965 (LysM) [QET58018.1]; FOB25_15820 [QET57805.1]; FOB25_21510 (MepM) [QET58859.1]